Citric Acid Cycle in Ehrlichia minasensis UFMG EV
Subsystem of EMBL GEMs Ehrlichia minasensis UFMG EV, a genome-scale metabolic model of Ehrlichia minasensis UFMG EV. It holds 9 reactions and 8 genes.
The model file names no subsystems; reactions are grouped by the subsystem or pathway that their identifiers have in BiGG, VMH, KEGG or MetaCyc, so a group may be only a fragment of its pathway.

- CoA + S Succinyldihydrolipoamide -> Succinyl-CoA + Dihydrolipoamide in the cytosol. Oxoglutarate dehydrogenase (dihydrolipoamide S-succinyltransferase) (EC 2.3.1.61), encoded by WP_045170747.1.
- ATP + CoA + Succinate <-> ADP + Phosphate + Succinyl-CoA in the cytosol. Succinyl-CoA synthetase (ADP-forming) (EC 6.2.1.5), encoded by WP_045170796.1 and WP_045170797.1.
- Fumarate + H2O <-> L-Malate in the cytosol. Fumarase (EC 4.2.1.2), encoded by WP_045171258.1.
- L-Malate + NAD+ <-> H+ + NADH + Oxaloacetate in the cytosol. Malate dehydrogenase (EC 1.1.1.37), encoded by WP_045171521.1.
- Acetyl-CoA + H2O + Oxaloacetate -> Citrate + CoA + H+ in the cytosol. Citrate synthase (EC 2.3.3.3), encoded by WP_045171087.1.
- Citrate <-> Isocitrate in the cytosol. Aconitase (EC 4.2.1.3), encoded by WP_045170721.1.
- Cis-Aconitate + H2O <-> Isocitrate in the cytosol. Aconitase (half-reaction B, Isocitrate hydro-lyase) (EC 4.2.1.3), encoded by WP_045170721.1.
- Citrate <-> Cis-Aconitate + H2O in the cytosol. Aconitase (half-reaction A, Citrate hydro-lyase) (EC 4.2.1.3), encoded by WP_045170721.1.
- 2-Oxoglutarate + H+ -> CO2 + Succinic semialdehyde in the cytosol. 2 oxoglutarate decarboxylase (EC 4.1.1.71), encoded by WP_045170606.1.